D-tagatose 6-phosphate degradation in Saliterribacillus persicus

Class: Carbohydrate metabolism. Proteins placed by automatic annotation (unreviewed entries).

Sub-pathway: D-glyceraldehyde 3-phosphate and glycerone phosphate from D-tagatose 6-phosphate
Step 1 of 2: tagatose-6-phosphate kinase (EC 2.7.1.144). Genes: DFR57_102126 (A0A368Y9A3)
  D-tagatofuranose 6-phosphate + ATP = D-tagatofuranose 1,6-bisphosphate + ADP + H(+) [RHEA:12420]
